Tricarboxylic acid cycle in Cellulomonas cellasea

Class: Carbohydrate metabolism. Proteins placed by automatic annotation (unreviewed entries).

Sub-pathway: succinyl-CoA from 2-oxoglutarate (dehydrogenase route)
Step 1 of 1: dihydrolipoyllysine-residue succinyltransferase (EC 2.3.1.61); oxoglutarate dehydrogenase (succinyl-transferring) (EC 1.2.4.2). Genes: kgd (CCE01nite_25510, A0A4Y3KWV3)
  N(6)-[(R)-dihydrolipoyl]-L-lysyl-[protein] + succinyl-CoA = N(6)-[(R)-S(8)-succinyldihydrolipoyl]-L-lysyl-[protein] + CoA [RHEA:15213]
  N(6)-[(R)-lipoyl]-L-lysyl-[protein] + 2-oxoglutarate + H(+) = N(6)-[(R)-S(8)-succinyldihydrolipoyl]-L-lysyl-[protein] + CO2 [RHEA:12188]

Sub-pathway: succinate from succinyl-CoA (ligase route)
Step 1 of 1: succinate--CoA ligase (ADP-forming) (EC 6.2.1.5); succinate--CoA ligase (GDP-forming) (EC 6.2.1.4). Genes: sucC (CCE01nite_01500, A0A4Y3KP46), sucD (CCE01nite_01490, A0A4Y3KTD6)
  succinate + ATP + CoA = succinyl-CoA + ADP + phosphate [RHEA:17661]
  GTP + succinate + CoA = succinyl-CoA + GDP + phosphate [RHEA:22120]

Sub-pathway: fumarate from succinate (eukaryal route)
Step 1 of 1: succinate dehydrogenase (EC 1.3.5.1). Genes: CCE01nite_35140 (A0A4Y3L1Z0)
  a quinone + succinate = fumarate + a quinol [RHEA:40523]

Sub-pathway: (S)-malate from fumarate
Step 1 of 1: fumarate hydratase (EC 4.2.1.2). Genes: fumC (CCE01nite_35700, A0A4Y3KYQ8)
  (S)-malate = fumarate + H2O [RHEA:12460]

Sub-pathway: oxaloacetate from (S)-malate (quinone route)
Step 1 of 1: malate dehydrogenase (quinone) (EC 1.1.5.4). Genes: mqo (CCE01nite_38290, A0A4Y3L437)
  (S)-malate + a quinone = a quinol + oxaloacetate [RHEA:46012]

Sub-pathway: isocitrate from oxaloacetate
Step 1 of 2: citrate synthase (unknown stereospecificity) (EC 2.3.3.16); citrate (Si)-synthase (EC 2.3.3.1). Genes: gltA (CCE01nite_35320, A0A4Y3KZM9), CCE01nite_39930 (A0A4Y3L2Q0)
  oxaloacetate + acetyl-CoA + H2O = citrate + CoA + H(+) [RHEA:16845]
Step 2 of 2: aconitate hydratase (EC 4.2.1.3). Genes: acnA (CCE01nite_39460, A0A4Y3L1G3)
  citrate = D-threo-isocitrate [RHEA:10336]
